A KEGG organism pathway
Organism: Poriferisphaera corsica (Prokaryotes > Bacteria > Planctomycetota > Poriferisphaera)
Genes are placed on KEGG's reference pathway by orthology. The organism may not use every step.

[Reaction sequence 1 (genes listed for only part of it)]
1) Chorismate => 3-[(1-Carboxyvinyl)oxy]benzoate. Chorismate <=> 3-[(1-Carboxyvinyl)oxy]benzoate + H2O (R10666, EC 4.2.1.151). Catalysed by chorismate dehydratase: mqnA (KS4_17320).
2) 3-[(1-Carboxyvinyl)oxy]benzoate => 6-Amino-6-deoxyfutalosine. S-Adenosyl-L-methionine + 3-[(1-Carboxyvinyl)oxy]benzoate + H2O <=> 6-Amino-6-deoxyfutalosine + L-Methionine + HCO3- (R10667, EC 2.5.1.120). Catalysed by aminodeoxyfutalosine synthase: mqnE_2 (KS4_21410).
3) 6-Amino-6-deoxyfutalosine => Futalosine. 6-Amino-6-deoxyfutalosine + H2O <=> Futalosine + Ammonia (R10695, EC 3.5.4.40). Catalysed by aminodeoxyfutalosine deaminase: KS4_11310.
4) Futalosine => Dehypoxanthine futalosine. Reaction R08587. No gene is listed for this step.
5) Dehypoxanthine futalosine => Cyclic dehypoxanthine futalosine. Dehypoxanthine futalosine + S-Adenosyl-L-methionine <=> Cyclic dehypoxanthine futalosine + 5'-Deoxyadenosine + L-Methionine (R08588, EC 1.21.98.1). Catalysed by cyclic dehypoxanthinyl futalosine synthase: mqnE_1 (KS4_08550).
6) Cyclic dehypoxanthine futalosine => 1,4-Dihydroxy-6-naphthoate. Cyclic dehypoxanthine futalosine <=> 1,4-Dihydroxy-6-naphthoate + Glycerone (R08589, EC 4.1.99.29). Catalysed by 5,8-dihydroxy-2-naphthoate synthase: mqnD (KS4_35910).

[Further reactions]
  4-Hydroxybenzoate + all-trans-Polyprenyl diphosphate => 4-Hydroxy-3-polyprenylbenzoate. all-trans-Polyprenyl diphosphate + 4-Hydroxybenzoate <=> 4-Hydroxy-3-polyprenylbenzoate + Diphosphate (R05000, EC 2.5.1.39). Catalysed by 4-hydroxybenzoate polyprenyltransferase: ubiA (KS4_24760).
  2-Methoxy-6-all-trans-polyprenyl-1,4-benzoquinol => 5-Methoxy-2-methyl-3-(all-trans-polyprenyl)benzene-1,4-diol. S-Adenosyl-L-methionine + 2-Methoxy-6-all-trans-polyprenyl-1,4-benzoquinol <=> S-Adenosyl-L-homocysteine + 5-Methoxy-2-methyl-3-(all-trans-polyprenyl)benzene-1,4-diol (R09737, EC 2.1.1.201). Catalysed by demethylmenaquinone methyltransferase / 2-methoxy-6-polyprenyl-1,4-benzoquinol methylase: ubiE_1 (KS4_20880).
  Demethylmenaquinol => Menaquinol. Demethylmenaquinol + S-Adenosyl-L-methionine <=> Menaquinol + S-Adenosyl-L-homocysteine (R09736, EC 2.1.1.163). Catalysed by demethylmenaquinone methyltransferase / 2-methoxy-6-polyprenyl-1,4-benzoquinol methylase: ubiE_1.
  4-Hydroxy-3-polyprenylbenzoate => 2-Polyprenylphenol. 2-Polyprenylphenol + CO2 <=> 4-Hydroxy-3-polyprenylbenzoate (R04985, EC 4.1.1.98). Catalysed by 4-hydroxy-3-polyprenylbenzoate decarboxylase: ubiD (KS4_16690); flavin prenyltransferase: KS4_24750.
  2-Polyprenyl-6-methoxy-1,4-benzoquinone + S-Adenosyl-L-methionine <=> 2-Polyprenyl-3-methyl-6-methoxy-1,4-benzoquinone + S-Adenosyl-L-homocysteine (R08774). Catalysed by demethylmenaquinone methyltransferase / 2-methoxy-6-polyprenyl-1,4-benzoquinol methylase: ubiE_1.

The pathway described above: Ubiquinone and other terpenoid-quinone biosynthesis - Poriferisphaera corsica
KEGG pathway pcor00130
Class: Metabolism > Metabolism of cofactors and vitamins
